Lactobacillus hammesii DSM 16381 (Tjmoutinho/Lactobacillus): Streptomycin biosynthesis
Organism: Levilactobacillus hammesii DSM 16381
3 reactions and 4 genes.
The model file names no subsystems; reactions are grouped by the subsystem or pathway that their identifiers have in BiGG, VMH, KEGG or MetaCyc, so a group may be only a fragment of its pathway.

- H2O + Inositol 3-phosphate -> Phosphate + L-Inositol in the cytosol. 1D-myo-Inositol 3-phosphate phosphohydrolase (EC 3.1.3.25), encoded by 1423753_._3_._peg_._307.
- ATP + Streptomycin <-> ADP + Streptomycin 6-phosphate in the cytosol. ATP:streptomycin 6-phosphotransferase (EC 2.7.1.72), encoded by 1423753_._3_._peg_._1985 or 1423753_._3_._peg_._730.
- ATP + D-Glucose <-> ADP + H+ + D-glucose-6-phosphate in the cytosol. ATP:D-glucose 6-phosphotransferase (EC 2.7.1.1, 2.7.1.2), encoded by 1423753_._3_._peg_._1626.